Fluorobenzoate degradation - Serratia quinivorans
KEGG pathway squ00364
Organism: Serratia quinivorans (Prokaryotes > Bacteria > Enterobacteria > Serratia)
Derived from the reference map by orthology, which does not show that the pathway is active here.
Only part of this genome's gene assignments is listed here.
Class: Metabolism > Xenobiotics biodegradation and metabolism

Reactions:
5-Fluoromuconolactone => 2-Maleylacetate. 5-Fluoromuconolactone + H2O <=> 2-Maleylacetate + Hydrofluoric acid (R08120, EC 3.1.1.45). Catalysed by carboxymethylenebutenolidase: E4343_15045.
4-Fluoromuconolactone => 2-Maleylacetate. 4-Fluoromuconolactone + H2O <=> 2-Maleylacetate + Hydrofluoric acid (R08121, EC 3.1.1.45). Catalysed by carboxymethylenebutenolidase: E4343_15045.
